Pathway: Amino sugar and nucleotide sugar metabolism - Nitrosomonas europaea
KEGG pathway neu00520
Organism: Nitrosomonas europaea (Prokaryotes > Bacteria > Betaproteobacteria > Nitrosomonas)
Derived from the reference map by orthology, which does not show that the pathway is active here.
Class: Metabolism > Glycan biosynthesis and metabolism

UDP-MurNAc biosynthesis, Fru-6P => UDP-MurNAc (module M00995, complete in this genome):
1. D-Fructose 6-phosphate => D-Glucosamine 6-phosphate. L-Glutamine + D-Fructose 6-phosphate <=> L-Glutamate + D-Glucosamine 6-phosphate (R00768, EC 2.6.1.16). Catalysed by glutamine---fructose-6-phosphate transaminase (isomerizing): glmS (NE0209).
2. D-Glucosamine 6-phosphate <=> alpha-D-Glucosamine 1-phosphate. alpha-D-Glucosamine 1-phosphate <=> D-Glucosamine 6-phosphate (R02060, EC 5.4.2.10). Catalysed by phosphoglucosamine mutase: mrsA (NE0530).
3. alpha-D-Glucosamine 1-phosphate => N-Acetyl-alpha-D-glucosamine 1-phosphate. Acetyl-CoA + alpha-D-Glucosamine 1-phosphate <=> CoA + N-Acetyl-alpha-D-glucosamine 1-phosphate (R05332, EC 2.3.1.157). Catalysed by bifunctional UDP-N-acetylglucosamine pyrophosphorylase / glucosamine-1-phosphate N-acetyltransferase: glmU (NE0208).
4. N-Acetyl-alpha-D-glucosamine 1-phosphate => UDP-N-acetyl-alpha-D-glucosamine. UTP + N-Acetyl-alpha-D-glucosamine 1-phosphate <=> Diphosphate + UDP-N-acetyl-alpha-D-glucosamine (R00416, EC 2.7.7.23). Catalysed by bifunctional UDP-N-acetylglucosamine pyrophosphorylase / glucosamine-1-phosphate N-acetyltransferase: glmU.
5. UDP-N-acetyl-alpha-D-glucosamine => UDP-N-acetyl-3-(1-carboxyvinyl)-D-glucosamine. Phosphoenolpyruvate + UDP-N-acetyl-alpha-D-glucosamine <=> UDP-N-acetyl-3-(1-carboxyvinyl)-D-glucosamine + Orthophosphate (R00660, EC 2.5.1.7). Catalysed by UDP-N-acetylglucosamine 1-carboxyvinyltransferase: murA (NE1852).
6. UDP-N-acetyl-3-(1-carboxyvinyl)-D-glucosamine => UDP-N-acetylmuramate. UDP-N-acetylmuramate + NAD+ <=> UDP-N-acetyl-3-(1-carboxyvinyl)-D-glucosamine + NADH + H+ (R03191, EC 1.3.1.98). Catalysed by UDP-N-acetylmuramate dehydrogenase: NE0993. Alternatively: UDP-N-acetylmuramate + NADP+ <=> UDP-N-acetyl-3-(1-carboxyvinyl)-D-glucosamine + NADPH + H+ (R03192, EC 1.3.1.98). Catalysed by UDP-N-acetylmuramate dehydrogenase: NE0993.

UDP-MurNAc biosynthesis, anhMurNAc => UDP-MurNAc (module M00996, complete in this genome):
1. 1,6-Anhydro-N-acetyl-beta-muramate => N-Acetylmuramic acid 6-phosphate. ATP + 1,6-Anhydro-N-acetyl-beta-muramate + H2O <=> ADP + N-Acetylmuramic acid 6-phosphate (R12755, EC 2.7.1.170). Catalysed by anhydro-N-acetylmuramic acid kinase: NE1429.
2. N-Acetylmuramic acid 6-phosphate => N-Acetylmuramate. N-Acetylmuramic acid 6-phosphate + H2O <=> N-Acetylmuramate + Orthophosphate (R11785, EC 3.1.3.105). Catalysed by N-acetyl-D-muramate 6-phosphate phosphatase: NE2546.
3. N-Acetylmuramate => N-Acetylmuramic acid alpha-1-phosphate. N-Acetylmuramate + ATP <=> N-Acetylmuramic acid alpha-1-phosphate + ADP (R11024, EC 2.7.1.221). Catalysed by N-acetylmuramate 1-kinase: NE0191.
4. N-Acetylmuramic acid alpha-1-phosphate => UDP-N-acetylmuramate. N-Acetylmuramic acid alpha-1-phosphate + UTP <=> UDP-N-acetylmuramate + Diphosphate (R11025, EC 2.7.7.99). Catalysed by N-acetyl-alpha-D-muramate 1-phosphate uridylyltransferase: NE0190.

UDP-Glc biosynthesis, Glc => UDP-Glc (module M00549, complete in this genome):
1. alpha-D-Glucose => alpha-D-Glucose 6-phosphate. ATP + alpha-D-Glucose <=> ADP + alpha-D-Glucose 6-phosphate (R01786, EC 2.7.1.2). Catalysed by glucokinase: NE1694.
2. alpha-D-Glucose 6-phosphate <=> D-Glucose 1-phosphate. D-Glucose 1-phosphate <=> alpha-D-Glucose 6-phosphate (R00959, EC 5.4.2.2). Catalysed by phosphomannomutase / phosphoglucomutase: NE1895.
3. D-Glucose 1-phosphate <=> UDP-glucose. UTP + D-Glucose 1-phosphate <=> Diphosphate + UDP-glucose (R00289, EC 2.7.7.9). Catalysed by UTP--glucose-1-phosphate uridylyltransferase: galU1 (NE1382).

GDP-Man biosynthesis, Fru-6P => GDP-Man (module M01000, complete in this genome):
1. D-Fructose 6-phosphate <=> D-Mannose 6-phosphate. D-Mannose 6-phosphate <=> D-Fructose 6-phosphate (R00772, EC 5.3.1.8). Catalysed by mannose-1-phosphate guanylyltransferase / mannose-6-phosphate isomerase: NE2250.
2. D-Mannose 6-phosphate <=> D-Mannose 1-phosphate (R01818, EC 5.4.2.8). Catalysed by phosphomannomutase / phosphoglucomutase: NE1895.
3. D-Mannose 1-phosphate <=> GDP-mannose. GTP + D-Mannose 1-phosphate <=> Diphosphate + GDP-mannose (R00885, EC 2.7.7.13). Catalysed by mannose-1-phosphate guanylyltransferase / mannose-6-phosphate isomerase: NE2250.

UDP-GlcA/GalA biosynthesis, UDP-Glc => UDP-GlcA => UDP-GalA (module M00999, complete in this genome):
1. UDP-glucose => UDP-glucuronate. UDP-glucose + H2O + 2 NAD+ <=> UDP-glucuronate + 2 NADH + 2 H+ (R00286, EC 1.1.1.22). Catalysed by UDPglucose 6-dehydrogenase: udg (NE1343).
2. UDP-glucuronate <=> UDP-D-galacturonate (R01385, EC 5.1.3.6). Catalysed by UDP-glucuronate 4-epimerase: NE2277.

Further reactions:
- UDP-glucose <=> UDP-alpha-D-galactose (R00291, EC 5.1.3.2). Catalysed by UDP-glucose 4-epimerase: NE1689, NE0679.
- UDP-N-acetyl-alpha-D-glucosamine <=> UDP-N-acetyl-D-mannosamine (R00420, EC 5.1.3.14). Catalysed by UDP-N-acetylglucosamine 2-epimerase (non-hydrolysing): rffE (NE0486), wbpI (NE2249).
- N-Acetyl-D-glucosamine => N-Acetyl-alpha-D-glucosamine 1-phosphate. N-Acetyl-D-glucosamine + ATP <=> N-Acetyl-alpha-D-glucosamine 1-phosphate + ADP (R08968, EC 2.7.1.162, 2.7.1.-). Catalysed by N-acetylmuramate 1-kinase: NE0191.
- Chitobiose => N-Acetyl-D-glucosamine. Chitobiose + H2O <=> 2 N-Acetyl-D-glucosamine (R00022, EC 3.2.1.52). Catalysed by beta-N-acetylhexosaminidase: NE2320.
- alpha-D-Glucose 6-phosphate <=> beta-D-Fructose 6-phosphate (R02740, EC 5.3.1.9). Catalysed by glucose-6-phosphate isomerase: pgi (NE2263).
- alpha-D-Glucose 6-phosphate <=> D-Fructose 6-phosphate (R13199, EC 5.3.1.9). Catalysed by glucose-6-phosphate isomerase: pgi.
- D-Glucose 1-phosphate <=> ADP-glucose. ATP + D-Glucose 1-phosphate <=> Diphosphate + ADP-glucose (R00948, EC 2.7.7.27). Catalysed by glucose-1-phosphate adenylyltransferase: NE2030.
- D-Mannose => D-Mannose 6-phosphate. Protein N(pi)-phospho-L-histidine + D-Mannose <=> Protein histidine + D-Mannose 6-phosphate (R02630, EC 2.7.1.191). Catalysed by mannose PTS system EIIA component: NE2183.
- D-Fructose => D-Fructose 6-phosphate. ATP + D-Fructose <=> ADP + D-Fructose 6-phosphate (R00760, EC 2.7.1.4). Catalysed by fructokinase: NE1212.

Other genes on the map:
- tviB (NE2276): UDP-glucose/GDP-mannose dehydrogenase family [K02474; EC 1.1.1.136, 1.1.1.-]
- neuA1 (NE1569): Cytidylyltransferase (CMP-NeuAc synthetase) [K18431; EC 2.7.7.82]
- NE0594: putative reductase oxidoreductase protein [K00523; EC 1.17.1.1]

Modules complete in this genome:
- UDP-Glc biosynthesis, Glc => UDP-Glc (M00549)
- UDP-GlcNAc biosynthesis, prokaryotes, Fru-6P => UDP-GlcNAc (M00909)
- UDP-MurNAc biosynthesis, Fru-6P => UDP-MurNAc (M00995)
- UDP-GlcA/GalA biosynthesis, UDP-Glc => UDP-GlcA => UDP-GalA (M00999)
- UDP-MurNAc biosynthesis, anhMurNAc => UDP-MurNAc (M00996)
- GDP-Man biosynthesis, Fru-6P => GDP-Man (M01000)
